# A6IRW8
Organism: Rattus norvegicus (translated from human by orthology)
Evidence: text mining, prediction, high-throughput screens or automatic expansion of pathway diagrams; not curated as such by hand
Identifier: A6IRW8

Text-mined or predicted regulation:
- A6IUK8 induces transcription of A6IRW8 [ExTRI; PMID 19001418]
- Apex1 (DNA repair nuclease/redox regulator APEX1) induces transcription of A6IRW8 [ExTRI; PMID 20493910]
- Esr1 represses transcription of A6IRW8 [GEREDB; PMID 19107621]
- Tp53 (Cellular tumor antigen p53) induces transcription of A6IRW8 [ExTRI; PMID 19001418]
- Tp63 (Tumor protein 63) induces transcription of A6IRW8 [ExTRI, GEREDB; PMID 19001418]
- Transcription factors without a cited paper, each regulates transcription of A6IRW8: A0A8I5ZMQ8, Gata3, Tfap2c [PAZAR, DoRothEA confidence D]; F7EYG9 [ReMap, DoRothEA confidence D]; Foxa1 [HOCOMOCO, JASPAR, PAZAR, DoRothEA confidence C]; Mitf [ARACNe-GTEx, PAZAR, DoRothEA confidence D]